Organism: candidate division MSBL1 archaeon SCGC-AAA833F18. Proteins placed by automatic annotation (unreviewed entries).

Member: phosphoenolpyruvate carboxykinase (GTP) (EC 4.1.1.32). Genes: pckG (AKJ35_00645, A0A133VSY9)
  oxaloacetate + GTP = phosphoenolpyruvate + GDP + CO2 [RHEA:10388]
Member: fructose-bisphosphatase (EC 3.1.3.11); fructose-bisphosphate aldolase (EC 4.1.2.13). Genes: fbp (AKJ35_00375, A0A133VT51)
  beta-D-fructose 1,6-bisphosphate + H2O = beta-D-fructose 6-phosphate + phosphate [RHEA:11064]
  beta-D-fructose 1,6-bisphosphate = D-glyceraldehyde 3-phosphate + dihydroxyacetone phosphate [RHEA:14729]

Pathway: gluconeogenesis (carbohydrate biosynthesis) in candidate division MSBL1 archaeon SCGC-AAA833F18.
